1354300.3 (emmamglass/ProbioticsAndWomensHealth): Lysine biosynthesis
Organism: Peptoniphilus mikwangii
5 reactions and 8 genes.
The model file names no subsystems; reactions are grouped by the subsystem or pathway that their identifiers have in BiGG, VMH, KEGG or MetaCyc, so a group may be only a fragment of its pathway.
The model names genes by KEGG entries, such as pbw:D172_005415. These are probably homologs, not this organism's own genes.

1. N-Succinyl-LL-2,6-diaminoheptanedioate amidohydrolase, EC 3.5.1.18
   N-Succinyl-L-2,6-diaminopimelate + H2O <-> LL-2,6-Diaminopimelate + Succinate  (cytosol)
   Genes: pbw:D172_005415

2. 2-Aminoadipic Aminotransferase, EC 2.6.1.39
   L-2-Aminoadipate + 2-Oxoglutarate <-> 2-Oxoadipate + L-Glutamate  (cytosol)
   Genes: csb:CLSA_c11430

3. DAP-decarboxylase, EC 4.1.1.20
   meso-2,6-Diaminopimelate + H+ -> CO2 + L-Lysine  (cytosol)
   Genes: odi:ODI_R2449 or fpei:C4N17_06370

4. Udp-N-Acetylmuramoyl-L-Alanyl-D-Glutamate:(L)-Meso-2,6-Diaminoheptanedioate Gamma-Ligase (Adp-Forming), EC 6.3.2.13
   ATP + meso-2,6-Diaminopimelate + UDP-N-acetylmuramoyl-L-alanyl-D-glutamate -> UDP-N-acetylmuramoyl-L-alanyl-D-gamma-glutamyl-meso-2-6-diaminopimelate + ADP + Phosphate + H+  (cytosol)
   Genes: ped:ING2D1G_0876

5. UDP-N-acetylmuramoyl-L-alanyl-D-glutamyl-meso-2,6-diaminopimeloyl-D-alanyl-D-alanine synthetase, EC 6.3.2.10, 6.3.2.15
   Ala-Ala + UDP-N-acetylmuramoyl-L-alanyl-D-gamma-glutamyl-meso-2-6-diaminopimelate + ATP <-> UDP-N-acetylmuramoyl-L-alanyl-D-glutamyl-6-carboxy-L-lysyl-D-alanyl- D-alanine + ADP + Phosphate + H+  (cytosol)
   Genes: slac:SKTS_14590 or hmo:HM1_1592 or phar:NCTC13077_01362

Genes: slac:SKTS_14590, hmo:HM1_1592, phar:NCTC13077_01362, pbw:D172_005415, csb:CLSA_c11430, odi:ODI_R2449, fpei:C4N17_06370, ped:ING2D1G_0876